3-phenylpropanoate degradation in Pseudofrankia inefficax

Class: Aromatic compound metabolism. Proteins placed by automatic annotation (unreviewed entries).

Member: 3-carboxyethylcatechol 2,3-dioxygenase (EC 1.13.11.16). Genes: mhpB (FraEuI1c_4094, E3J976)
  3-(2,3-dihydroxyphenyl)propanoate + O2 = (2Z,4E)-2-hydroxy-6-oxonona-2,4-dienedioate + H(+) [RHEA:23840]
  (2E)-3-(2,3-dihydroxyphenyl)prop-2-enoate + O2 = (2Z,4E,7E)-2-hydroxy-6-oxonona-2,4,7-trienedioate + H(+) [RHEA:25054]
Member: 3-carboxyethylcatechol 2,3-dioxygenase (EC 1.13.11.16). Genes: mhpB (FraEuI1c_5339, E3J9G3)
  (2E)-3-(2,3-dihydroxyphenyl)prop-2-enoate + O2 = (2Z,4E,7E)-2-hydroxy-6-oxonona-2,4,7-trienedioate + H(+) [RHEA:25054]
  3-(2,3-dihydroxyphenyl)propanoate + O2 = (2Z,4E)-2-hydroxy-6-oxonona-2,4-dienedioate + H(+) [RHEA:23840]
